O-Antigen repeat unit biosynthesis - Aeromicrobium duanguangcaii
KEGG pathway adb00542
Organism: Aeromicrobium duanguangcaii (Prokaryotes > Bacteria > Actinomycetota > Aeromicrobium)
The steps and any description are KEGG's general ones. This genome's genes are matched to them by orthology.
Only part of this genome's gene assignments is listed here.
Class: Metabolism > Glycan biosynthesis and metabolism

[Genes]
* NP095_10660: undecaprenyl/decaprenyl-phosphate alpha-N-acetylglucosaminyl 1-phosphate transferase [K02851; EC 2.7.8.33, 2.7.8.35]
